AGORA2 Streptococcus australis ATCC 700641: Glutathione metabolism
Organism: Streptococcus australis ATCC 700641
5 reactions and 5 genes.

1. Alanyl Aminopeptidase (Cys-Gly), EC 3.4.11.1, 3.4.11.2, 3.4.11.23, 3.4.13.-, 3.4.13.18
   L-cysteinylglycine + Water => L-cysteine + Glycine  (cytosol)
   Genes: g.3629.peg.1715 or g.3629.peg.1253

2. Gamma-Glutamylcysteine Synthetase, EC 6.3.2.2
   ATP + L-cysteine + L-glutamate => ADP + gamma-L-Glutamyl-L-cysteine + proton + hydrogenphosphate  (cytosol)
   Genes: g.3629.peg.944

3. Glutathione Synthetase, EC 6.3.2.3
   ATP + gamma-L-Glutamyl-L-cysteine + Glycine => ADP + Reduced glutathione + proton + hydrogenphosphate  (cytosol)
   Genes: g.3629.peg.944

4. Glutathione Peroxidase, EC 1.11.1.9
   2 Reduced glutathione + Hydrogen peroxide => Oxidized glutathione + 2 Water  (cytosol)
   Genes: g.3629.peg.121 or g.3629.peg.121

5. glutathione disulfide reductase, EC 1.8.1.7
   2 Reduced glutathione + Nicotinamide adenine dinucleotide phosphate <=> Oxidized glutathione + proton + Nicotinamide adenine dinucleotide phosphate - reduced  (cytosol)
   Genes: g.3629.peg.1850